One subsystem of EMBL GEMs Formosa haliotis LMG 28520, a genome-scale metabolic model of Formosa haliotis LMG 28520: 67 reactions and 3 genes.
The model file names no subsystems; reactions are grouped by the subsystem or pathway that their identifiers have in BiGG, VMH, KEGG or MetaCyc, so a group may be only a fragment of its pathway.

1. 4-hydroxy-benzyl alcohol transport via diffusion (extracellular to periplasm)
   4-Hydroxy-benzyl alcohol [extracellular space] <-> 4-Hydroxy-benzyl alcohol [periplasm]
   Genes: WP_066218377.1 or WP_083191790.1

2. Acetate transport via diffusion (extracellular to periplasm)
   Acetate [extracellular space] <-> Acetate [periplasm]
   Genes: WP_066218377.1 or WP_083191790.1

3. D-alanyl-D-alanine (DalaDala) transport via diffusion (extracellular to periplasm)
   D-Alanyl-D-alanine [extracellular space] <-> D-Alanyl-D-alanine [periplasm]

4. GlcNAc-anhMurNAc transport via diffusion (extracellular to periplasm)
   N-Acetyl-D-glucosamine(anhydrous)N-Acetylmuramic acid [extracellular space] <-> N-Acetyl-D-glucosamine(anhydrous)N-Acetylmuramic acid [periplasm]

5. L-arabinose transport via diffusion (extracellular to periplasm)
   L-Arabinose [extracellular space] <-> L-Arabinose [periplasm]

6. L-asparagine transport via diffusion (extracellular to periplasm)
   L-Asparagine [extracellular space] <-> L-Asparagine [periplasm]

7. Arsenite transport via diffusion (extracellular to periplasm)
   Arsenite [extracellular space] <-> Arsenite [periplasm]

8. Calcium (Ca+2) transport via diffusion (extracellular to periplasm), EC 3.6.3.8
   Calcium [extracellular space] <-> Calcium [periplasm]
   Genes: WP_066218377.1 or WP_083191790.1

9. Cadmium (Cd+2) transport via diffusion (extracellular to periplasm)
   Cadmium [extracellular space] <-> Cadmium [periplasm]
   Genes: WP_066218377.1 or WP_083191790.1

10. L-Cysteinylglycine transport via diffusion (extracellular to periplasm)
   Cys-Gly [extracellular space] <-> Cys-Gly [periplasm]

11. Cellobiose transport transport via diffusion extracellular to periplasm
   Cellobiose [extracellular space] <-> Cellobiose [periplasm]
   Genes: WP_083191627.1

12. Cellobiose transport via permease
   Cellobiose [periplasm] -> Cellobiose [cytosol]

13. Chloride (Cl-1) transport via diffusion (extracellular to periplasm)
   Chloride [extracellular space] <-> Chloride [periplasm]
   Genes: WP_066218377.1 or WP_083191790.1

14. CO2 transport via diffusion (extracellular to periplasm)
   CO2 [extracellular space] <-> CO2 [periplasm]
   Genes: WP_066218377.1 or WP_083191790.1

15. Cobalt (Co+2) transport via diffusion (extracellular to periplasm)
   Co2+ [extracellular space] <-> Co2+ [periplasm]
   Genes: WP_066218377.1 or WP_083191790.1

16. Copper (Cu+2) transport via diffusion (extracellular to periplasm)
   Cu2+ [extracellular space] <-> Cu2+ [periplasm]
   Genes: WP_066218377.1 or WP_083191790.1

17. L-cysteine transport via diffusion (extracellular to periplasm)
   L-Cysteine [extracellular space] <-> L-Cysteine [periplasm]

18. D-Alanine transport via diffusion (extracellular to periplasm)
   D-Alanine [extracellular space] <-> D-Alanine [periplasm]

19. D-arabinose transport via diffusion (extracellular to periplasm)
   D Arabinose [extracellular space] <-> D Arabinose [periplasm]
   Genes: WP_083191627.1

20. Deoxyribose transport via diffusion extracellular to periplasm
   Deoxyribose [extracellular space] <-> Deoxyribose [periplasm]

21. Ethanol transport via diffusion (extracellular to periplasm)
   Ethanol [extracellular space] <-> Ethanol [periplasm]
   Genes: WP_066218377.1 or WP_083191790.1

22. Iron (II) transport via diffusion (extracellular to periplasm)
   Fe2+ [extracellular space] <-> Fe2+ [periplasm]
   Genes: WP_066218377.1 or WP_083191790.1

23. Formate transport via diffusion (extracellular to periplasm)
   Formate [extracellular space] <-> Formate [periplasm]
   Genes: WP_066218377.1 or WP_083191790.1

24. L-fucose transport via diffusion (extracellular to periplasm)
   L-Fucose [extracellular space] <-> L-Fucose [periplasm]

25. D-glucose 1-phosphate transport via diffusion
   D-Glucose 1-phosphate [extracellular space] <-> D-Glucose 1-phosphate [periplasm]

26. Glycero-3-phosphoethanolamine transport via diffusion (extracellular to periplasm)
   Sn-Glycero-3-phosphoethanolamine [extracellular space] <-> Sn-Glycero-3-phosphoethanolamine [periplasm]

27. D-galactose 1-phosphate transport via diffusion (extracellular to periplasm)
   Alpha-D-Galactose 1-phosphate [extracellular space] <-> Alpha-D-Galactose 1-phosphate [periplasm]

28. D-galactose transport via diffusion (extracellular to periplasm)
   D-Galactose [extracellular space] <-> D-Galactose [periplasm]

29. D-galacturonate transport via diffusion (extracellular to periplasm)
   D-Galacturonate [extracellular space] <-> D-Galacturonate [periplasm]
   Genes: WP_066218377.1 or WP_083191790.1

30. D-gluconate transport via diffusion (extracellular to periplasm)
   D-Gluconate [extracellular space] <-> D-Gluconate [periplasm]

31. D-glucuronat transport via diffusion (extracellular to periplasm)
   D-Glucuronate [extracellular space] <-> D-Glucuronate [periplasm]
   Genes: WP_066218377.1 or WP_083191790.1

32. L-glutamine transport via diffusion (extracellular to periplasm)
   L-Glutamine [extracellular space] <-> L-Glutamine [periplasm]

33. Glycerol transport via diffusion (extracellular to periplasm)
   Glycerol [extracellular space] <-> Glycerol [periplasm]
   Genes: WP_066218377.1 or WP_083191790.1

34. Glutathione transport via diffusion (extracellular to periplasm)
   Reduced glutathione [extracellular space] <-> Reduced glutathione [periplasm]

35. H2O transport via diffusion (extracellular to periplasm)
   H2O [extracellular space] <-> H2O [periplasm]
   Genes: WP_066218377.1 or WP_083191790.1 (can also be spontaneous)

36. H2s transport via diffusion (extracellular to periplasm)
   Hydrogen sulfide [extracellular space] <-> Hydrogen sulfide [periplasm]

37. Hydrogen transport via diffusion (extracellular to periplasm)
   H2 [extracellular space] <-> H2 [periplasm]
   Genes: WP_066218377.1 or WP_083191790.1

38. Proton transport via diffusion (extracellular to periplasm)
   H+ [extracellular space] <-> H+ [periplasm]
   Genes: WP_066218377.1 or WP_083191790.1

39. Hypoxanthine transport via diffusion (extracellular to periplasm)
   Hypoxanthine [extracellular space] <-> Hypoxanthine [periplasm]
   Genes: WP_066218377.1 or WP_083191790.1

40. L-isoleucine transport via diffusion (extracellular to periplasm)
   L-Isoleucine [extracellular space] <-> L-Isoleucine [periplasm]
   Genes: WP_066218377.1 or WP_083191790.1

41. Inositol transport via diffusion (extracellular to periplasm)
   Myo-Inositol [extracellular space] <-> Myo-Inositol [periplasm]

42. Potassium transport via diffusion (extracellular to periplasm)
   Potassium [extracellular space] <-> Potassium [periplasm]
   Genes: WP_066218377.1 or WP_083191790.1

43. L-alanyl-L-glutamate transport via diffusion (extracellular to periplasm)
   L-alanine-L-glutamate [extracellular space] <-> L-alanine-L-glutamate [periplasm]

44. L-leucine transport via diffusion (extracellular to periplasm)
   L-Leucine [extracellular space] <-> L-Leucine [periplasm]
   Genes: WP_066218377.1 or WP_083191790.1

45. L-lysine transport via diffusion (extracellular to periplasm)
   L-Lysine [extracellular space] <-> L-Lysine [periplasm]
   Genes: WP_066218377.1 or WP_083191790.1

46. Methanol transport via diffusion (extracellular to periplasm)
   Methanol [extracellular space] <-> Methanol [periplasm]
   Genes: WP_066218377.1 or WP_083191790.1

47. Magnesium (Mg+2) transport via diffusion (extracellular to periplasm)
   Magnesium [extracellular space] <-> Magnesium [periplasm]
   Genes: WP_066218377.1 or WP_083191790.1

48. Manganese (Mn+2) transport via diffusion (extracellular to periplasm)
   Mn2+ [extracellular space] <-> Mn2+ [periplasm]
   Genes: WP_066218377.1 or WP_083191790.1

49. Nitrious oxide transport via diffusion (extracellular to periplasm)
   Nitrous oxide [extracellular space] <-> Nitrous oxide [periplasm]

50. Sodium transport via diffusion (extracellular to periplasm)
   Sodium [extracellular space] <-> Sodium [periplasm]
   Genes: WP_066218377.1 or WP_083191790.1

51. Ammonia transport via diffusion (extracellular to periplasm)
   Ammonium [extracellular space] <-> Ammonium [periplasm]
   Genes: WP_066218377.1 or WP_083191790.1 (can also be spontaneous)

52. Nickel transport via diffusion (extracellular to periplasm)
   Nickel [extracellular space] <-> Nickel [periplasm]
   Genes: WP_066218377.1 or WP_083191790.1

53. Nitrite transport via diffusion (extracellular to periplasm)
   Nitrite [extracellular space] <-> Nitrite [periplasm]
   Genes: WP_066218377.1 or WP_083191790.1

54. Nitrate transport via diffusion (extracellular to periplasm)
   Nitrate [extracellular space] <-> Nitrate [periplasm]
   Genes: WP_066218377.1 or WP_083191790.1

55. Phosphate transport via diffusion (extracellular to periplasm)
   Phosphate [extracellular space] <-> Phosphate [periplasm]
   Genes: WP_066218377.1 or WP_083191790.1

56. Propionate transport via diffusion
   Propionate (n-C3:0) [extracellular space] <-> Propionate (n-C3:0) [periplasm]
   Genes: WP_066218377.1 or WP_083191790.1

57. L-Prolinylglycine transport via diffusion (extracellular to periplasm)
   L-Prolinylglycine [extracellular space] <-> L-Prolinylglycine [periplasm]

58. Pyruvate transport via diffusion (extracellular to periplasm)
   Pyruvate [extracellular space] <-> Pyruvate [periplasm]
   Genes: WP_066218377.1 or WP_083191790.1

59. Raffinose transport transport via diffusion extracellular to periplasm
   Raffinose [extracellular space] <-> Raffinose [periplasm]
   Genes: WP_083191627.1

60. L-rhamnose transport via diffusion (extracellular to periplasm)
   L-Rhamnose [extracellular space] <-> L-Rhamnose [periplasm]

61. Sulfite transport via diffusion (extracellular to periplasm)
   Sulfite [extracellular space] <-> Sulfite [periplasm]
   Genes: WP_066218377.1 or WP_083191790.1

62. Sulfate transport via diffusion (extracellular to periplasm)
   Sulfate [extracellular space] <-> Sulfate [periplasm]
   Genes: WP_066218377.1 or WP_083191790.1

63. Thiosulfate transport via diffusion (extracellular to periplasm)
   Thiosulfate [extracellular space] <-> Thiosulfate [periplasm]
   Genes: WP_066218377.1 or WP_083191790.1

64. L-valine transport via diffusion (extracellular to periplasm)
   L-Valine [extracellular space] <-> L-Valine [periplasm]
   Genes: WP_066218377.1 or WP_083191790.1

65. D-xylose transport via diffusion (extracellular to periplasm)
   D-Xylose [extracellular space] <-> D-Xylose [periplasm]

66. L-xylulose transport via diffusion (extracellular to periplasm)
   L-Xylulose [extracellular space] <-> L-Xylulose [periplasm]

67. Zinc (Zn+2) transport via diffusion (extracellular to periplasm)
   Zinc [extracellular space] <-> Zinc [periplasm]
   Genes: WP_066218377.1 or WP_083191790.1

Subsystem: Transport, Outer Membrane Porin